RNA processing > RNA export > TREX-2 ribonucleoparticle (RNP) trafficking complex > centrin component CEN1/2
Physcomitrium patens, MapMan bin assignment (MapMan store resource 542)

Identifier: 16.3.3.3
Parent bin: RNA processing > RNA export > TREX-2 ribonucleoparticle (RNP) trafficking complex

Genes assigned to this bin (3):
- pp3c12_14390v3.1
- pp3c4_1800v3.1
- pp3c3_34260v3.1
